Organism: Trifolium pratense
Source: MapMan bin assignment (PLAZA 5.0)

Chorismate mutase (4):
TPR.G22410, TPR.G38891, TPR.G1851, TPR.G26176

Prephenate aminotransferase (1):
TPR.G2157

Arogenate dehydrogenase (3):
TPR.G30431, TPR.G35648, TPR.G8006

Arogenate dehydratase (5):
TPR.G36998, TPR.G32395, TPR.G4227, TPR.G29305, TPR.G15598

MapMan bin: Amino acid metabolism > biosynthesis > shikimate family > phenylalanine and tyrosine
Identifier: 4.1.5.2
Parent bin: Amino acid metabolism > biosynthesis > shikimate family
Child terms with annotated genes: Amino acid metabolism > biosynthesis > shikimate family > phenylalanine and tyrosine > chorismate mutase (4); Amino acid metabolism > biosynthesis > shikimate family > phenylalanine and tyrosine > prephenate aminotransferase (PPA-AT) (1); Amino acid metabolism > biosynthesis > shikimate family > phenylalanine and tyrosine > arogenate dehydrogenase (ADH) (3); Amino acid metabolism > biosynthesis > shikimate family > phenylalanine and tyrosine > arogenate dehydratase (ADT) (5)
